Glycine biosynthesis in Porphyromonas macacae

Class: Amino-acid biosynthesis. Proteins placed by automatic annotation (unreviewed entries).

Sub-pathway: glycine from L-serine
Step 1 of 1: glycine hydroxymethyltransferase (EC 2.1.2.1). Genes: glyA (HQ47_03580, A0A0A2GHH5)
  (6R)-5,10-methylene-5,6,7,8-tetrahydrofolate + glycine + H2O = (6S)-5,6,7,8-tetrahydrofolate + L-serine [RHEA:15481]
